Organism: Magnolia biondii
Source: MapMan bin assignment (PLAZA 5.0)

Component BRF1 (1):
MBI17_g29780_MAGBIO

Component BDP1 (1):
MBI16_g35489_MAGBIO

MapMan bin: RNA biosynthesis > RNA polymerase III-dependent transcription > TFIIIb transcription factor complex
Identifier: 15.4.3
Parent bin: RNA biosynthesis > RNA polymerase III-dependent transcription
Child terms with annotated genes: RNA biosynthesis > RNA polymerase III-dependent transcription > TFIIIb transcription factor complex > component BRF1 (1); RNA biosynthesis > RNA polymerase III-dependent transcription > TFIIIb transcription factor complex > component BDP1 (1)
